beta-Alanine metabolism - Cinclus cinclus (white-throated dipper)
KEGG pathway ccic00410
Organism: Cinclus cinclus (white-throated dipper) (Eukaryotes > Animals > Birds > Passeriformes)
Projected from a reference pathway through KEGG orthologs, so not all of it need apply to this organism.
Only part of this genome's gene assignments is listed here.
Class: Metabolism > Metabolism of other amino acids

## Pyrimidine degradation, uracil => beta-alanine, thymine => 3-aminoisobutanoate (module M00046, complete in this genome)
1) Uracil <=> 5,6-Dihydrouracil. 5,6-Dihydrouracil + NADP+ <=> Uracil + NADPH + H+ (R00978, EC 1.3.1.2). Catalysed by dihydropyrimidine dehydrogenase (NADP+): DPYD (134047002).
2) 5,6-Dihydrouracil <=> 3-Ureidopropionate. 5,6-Dihydrouracil + H2O <=> 3-Ureidopropionate (R02269, EC 3.5.2.2). Catalysed by dihydropyrimidinase: DPYS (134050344).
3) 3-Ureidopropionate <=> beta-Alanine. 3-Ureidopropionate + H2O <=> beta-Alanine + CO2 + Ammonia (R00905, EC 3.5.1.6). Catalysed by beta-ureidopropionase: UPB1 (134050844).
4) New starting compound: Thymine => (R)-5,6-Dihydrothymine. (R)-5,6-Dihydrothymine + NADP+ <=> Thymine + NADPH + H+ (R01415, EC 1.3.1.2). Catalysed by dihydropyrimidine dehydrogenase (NADP+): DPYD.
5) (R)-5,6-Dihydrothymine => (R)-3-Ureidoisobutyrate. (R)-5,6-Dihydrothymine + H2O <=> (R)-3-Ureidoisobutyrate (R03055, EC 3.5.2.2). Catalysed by dihydropyrimidinase: DPYS.
6) (R)-3-Ureidoisobutyrate => (R)-3-Amino-2-methylpropanoate. (R)-3-Ureidoisobutyrate + H2O <=> (R)-3-Amino-2-methylpropanoate + CO2 + Ammonia (R04666, EC 3.5.1.6). Catalysed by beta-ureidopropionase: UPB1.

## Malonate semialdehyde pathway, propanoyl-CoA => acetyl-CoA (module M00013, partly present)
1) Propanoyl-CoA <=> Propenoyl-CoA. Electron-transferring flavoprotein + Propanoyl-CoA <=> Reduced electron-transferring flavoprotein + Propenoyl-CoA (R04432, EC 1.3.8.1). Catalysed by butyryl-CoA dehydrogenase: ACADS (134050866). Alternatively: Propanoyl-CoA + Oxygen <=> Propenoyl-CoA + Hydrogen peroxide (R12356, EC 1.3.3.6). Catalysed by acyl-CoA oxidase: ACOX3 (134044235), ACOX1 (134051908).
2) Propenoyl-CoA <=> 3-Hydroxypropionyl-CoA. 3-Hydroxypropionyl-CoA <=> Propenoyl-CoA + H2O (R03045, EC 4.2.1.17). Catalysed by enoyl-CoA hydratase: ECHS1 (134046204); enoyl-CoA hydratase / 3-hydroxyacyl-CoA dehydrogenase / 3,2-trans-enoyl-CoA isomerase: EHHADH (134047852); enoyl-CoA hydratase / long-chain 3-hydroxyacyl-CoA dehydrogenase: HADHA (134041536).
3) 3-Hydroxypropionyl-CoA <=> 3-Hydroxypropanoate. 3-Hydroxypropanoate + CoA <=> 3-Hydroxypropionyl-CoA + H2O (R03158, EC 3.1.2.4). Catalysed by 3-hydroxyisobutyryl-CoA hydrolase: HIBCH (134052329).
4) 3-Hydroxypropanoate <=> 3-Oxopropanoate. Reaction R01608.
5) 3-Oxopropanoate => Acetyl-CoA. 3-Oxopropanoate + CoA + NAD+ <=> Acetyl-CoA + CO2 + NADH + H+ (R00705, EC 1.2.1.18, 1.2.1.27). Catalysed by malonate-semialdehyde dehydrogenase (acetylating) / methylmalonate-semialdehyde dehydrogenase: ALDH6A1 (134045126). Alternatively: 3-Oxopropanoate + CoA + NADP+ <=> Acetyl-CoA + CO2 + NADPH + H+ (R00706, EC 1.2.1.18). Catalysed by malonate-semialdehyde dehydrogenase (acetylating) / methylmalonate-semialdehyde dehydrogenase: ALDH6A1.

## Further reactions
* beta-Alanine <=> 3-Oxopropanoate. beta-Alanine + 2-Oxoglutarate <=> 3-Oxopropanoate + L-Glutamate (R00908, EC 2.6.1.19). Catalysed by 4-aminobutyrate aminotransferase / (S)-3-amino-2-methylpropionate transaminase: ABAT (134050323).
* beta-Alanine <=> beta-Alanyl-L-lysine. ATP + L-Lysine + beta-Alanine <=> ADP + Orthophosphate + beta-Alanyl-L-lysine (R00910, EC 6.3.2.11). Catalysed by carnosine synthase: CARNS1 (134045781).
* beta-Alanine => beta-Alanyl-L-arginine. ATP + L-Arginine + beta-Alanine <=> ADP + Orthophosphate + beta-Alanyl-L-arginine (R00912, EC 6.3.2.11). Catalysed by carnosine synthase: CARNS1.
* beta-Alanine => Carnosine. ATP + L-Histidine + beta-Alanine <=> ADP + Orthophosphate + Carnosine (R01164, EC 6.3.2.11). Catalysed by carnosine synthase: CARNS1.
* Carnosine => beta-Alanine + L-Histidine. Carnosine + H2O <=> beta-Alanine + L-Histidine (R01166, EC 3.4.13.18, 3.4.13.20). Catalysed by beta-Ala-His dipeptidase: CNDP1 (134041159); cytosolic nonspecific dipeptidase: CNDP2 (134041169).
* beta-Alanine => beta-Alanyl-N(pi)-methyl-L-histidine. ATP + N(pi)-Methyl-L-histidine + beta-Alanine <=> ADP + Orthophosphate + beta-Alanyl-N(pi)-methyl-L-histidine (R03286, EC 6.3.2.11). Catalysed by carnosine synthase: CARNS1.
* beta-Alanyl-N(pi)-methyl-L-histidine => beta-Alanine. beta-Alanyl-N(pi)-methyl-L-histidine + H2O <=> beta-Alanine + N(pi)-Methyl-L-histidine (R03288, EC 3.4.13.20). Catalysed by beta-Ala-His dipeptidase: CNDP1.
* L-Aspartate => beta-Alanine. L-Aspartate <=> beta-Alanine + CO2 (R00489, EC 4.1.1.11, 4.1.1.15). Catalysed by glutamate decarboxylase: GAD2 (134044803), GAD1 (134047142); sulfinoalanine decarboxylase / aspartate 1-decarboxylase: GADL1 (134046208), CSAD (134054993).
* Malonyl-CoA => Acetyl-CoA. Malonyl-CoA <=> Acetyl-CoA + CO2 (R00233, EC 4.1.1.9). Catalysed by malonyl-CoA decarboxylase: MLYCD (134048303).
* Spermine => Spermidine + 3-Aminopropanal. Spermine + Oxygen + H2O <=> Spermidine + 3-Aminopropanal + Hydrogen peroxide (R09076, EC 1.5.3.16). Catalysed by spermine oxidase: SMOX (134044656).
* 3-Aminopropanal => beta-Alanine. 3-Aminopropanal + NAD+ + H2O <=> beta-Alanine + NADH + H+ (R00904, EC 1.2.1.3, 1.2.1.5). Catalysed by aldehyde dehydrogenase (NAD+): ALDH2 (134051139), 134052421, 134052422, ALDH16A1 (134056081); aldehyde dehydrogenase (NAD(P)+): 134044943, 134045066; aldehyde dehydrogenase family 9 member A1: ALDH9A1 (134046691); aldehyde dehydrogenase family 7 member A1: ALDH7A1 (134056343).
* 4-Aminobutyraldehyde => 4-Aminobutanoate. 4-Aminobutyraldehyde + NAD+ + H2O <=> 4-Aminobutanoate + NADH + H+ (R02549, EC 1.2.1.3). Catalysed by aldehyde dehydrogenase (NAD+): ALDH2, 134052421, 134052422, ALDH16A1; aldehyde dehydrogenase family 9 member A1: ALDH9A1; aldehyde dehydrogenase family 7 member A1: ALDH7A1.
* 1,3-Diaminopropane => 3-Aminopropanal. 1,3-Diaminopropane + Oxygen + H2O <=> 3-Aminopropanal + Ammonia + Hydrogen peroxide (R03139, EC 1.4.3.21). Catalysed by primary-amine oxidase: 134053053, 134053054, AOC3 (134053108).

## Modules complete in this genome
* Pyrimidine degradation, uracil => beta-alanine, thymine => 3-aminoisobutanoate (M00046)
